Glutathione metabolism in Metapseudomonas resinovorans NBRC 106553

Class: Sulfur metabolism. Proteins placed by automatic annotation (unreviewed entries).

Member: glutathione gamma-glutamate hydrolase (EC 3.4.19.13); gamma-glutamyltransferase (EC 2.3.2.2). Genes: ggt (PCA10_02550, S6AC03), ggt (PCA10_38550, S6AGT4)
  an S-substituted glutathione + H2O = an S-substituted L-cysteinylglycine + L-glutamate [RHEA:59468]
  an N-terminal (5-L-glutamyl)-[peptide] + an alpha-amino acid = 5-L-glutamyl amino acid + an N-terminal L-alpha-aminoacyl-[peptide] [RHEA:23904]
  glutathione + H2O = L-cysteinylglycine + L-glutamate [RHEA:28807]
